DTTP biosynthesis in Parvimonas micra

Class: Pyrimidine metabolism. Proteins placed by automatic annotation (unreviewed entries).

Member: thymidylate synthase (EC 2.1.1.45). Genes: thyA (NW74_01475, A0A0B4S089)
  dUMP + (6R)-5,10-methylene-5,6,7,8-tetrahydrofolate = 7,8-dihydrofolate + dTMP [RHEA:12104]
